Chorismate biosynthesis in Caldisalinibacter kiritimatiensis

Class: Metabolic intermediate biosynthesis. Proteins placed by automatic annotation (unreviewed entries).

Sub-pathway: chorismate from D-erythrose 4-phosphate and phosphoenolpyruvate
Step 2 of 7: 3-dehydroquinate synthase (EC 4.2.3.4). Genes: aroB (L21TH_0559, R1AVX5)
  7-phospho-2-dehydro-3-deoxy-D-arabino-heptonate = 3-dehydroquinate + phosphate [RHEA:21968]
Step 3 of 7: 3-dehydroquinate dehydratase (EC 4.2.1.10). Genes: aroQ (L21TH_2203, R1ASX3)
  3-dehydroquinate = 3-dehydroshikimate + H2O [RHEA:21096]
Step 4 of 7: shikimate dehydrogenase (NADP(+)) (EC 1.1.1.25); quinate/shikimate dehydrogenase [NAD(P)(+)] (EC 1.1.1.282); quinate/shikimate dehydrogenase (NAD(+)) (EC 1.1.1.24). Genes: aroE (L21TH_1837, R1CTV0)
  shikimate + NADP(+) = 3-dehydroshikimate + NADPH + H(+) [RHEA:17737]
  L-quinate + NAD(+) = 3-dehydroquinate + NADH + H(+) [RHEA:22364]
  shikimate + NAD(+) = 3-dehydroshikimate + NADH + H(+) [RHEA:17741]
Step 6 of 7: 3-phosphoshikimate 1-carboxyvinyltransferase (EC 2.5.1.19). Genes: aroA (L21TH_0558, R1AXF4)
  3-phosphoshikimate + phosphoenolpyruvate = 5-O-(1-carboxyvinyl)-3-phosphoshikimate + phosphate [RHEA:21256]
Step 7 of 7: chorismate synthase (EC 4.2.3.5). Genes: aroC (L21TH_0560, R1CXJ7)
  5-O-(1-carboxyvinyl)-3-phosphoshikimate = chorismate + phosphate [RHEA:21020]
